RNA biosynthesis > RNA polymerase II-dependent transcription > transcription initiation > TFIIf basal transcription factor heterodimer > subunit beta
Tripterygium wilfordii, MapMan bin assignment (PLAZA 5.0)

Identifier: 15.3.3.4.2
Parent bin: RNA biosynthesis > RNA polymerase II-dependent transcription > transcription initiation > TFIIf basal transcription factor heterodimer

Genes assigned to this bin (2):
- TWI63G0585
- TWI56G0427
